Type III secretion system in Oceanotoga DSM 15011

Genome GCF_025837015.1 (Thermotogota); 4 of 37 orthologous groups present.

- MltE, Lytic murein transglycosylase or regulatory protein (may contain LysM/invasin domain), includes type III secretion system proteins IagB/IpgF/YsaH (COG0741): OF820_RS01725 (WP_264150153.1, 333 aa), OF820_RS05365 (WP_109604384.1, 201 aa)
- SctL, Flagellar biosynthesis/Type III secretion system stator protein FliH/YscL/OrgB/HrpE, SctL family (COG1317): OF820_RS01740 (WP_109605788.1, 236 aa)
- SctN, Flagellar biosynthesis/Type III secretion system ATPase FliI/YscN/InvC/EscN, SctN family (COG1157): OF820_RS01745 (WP_264150155.1, 408 aa)
- YlqH, Type III secretion system substrate exporter, FlhB-like (COG2257): OF820_RS01580 (WP_170110802.1, 86 aa)
Not found in this genome: FlgN (COG3418), LcrH (COG6021), LcrQ (COG6030), SctA (COG6009), SctB (COG6010), SctD (COG6011), SctE (COG5613), SctF (COG6012), SctG (COG3126), SctI (COG6013), SctJ (COG4669), SctK (COG6014), SctO (COG6015), SctP (COG6016), SctQ (COG1886), SctR (COG4790), SctS (COG4794), SctT (COG4791), SctU (COG4792), SctV (COG4789), SctW (COG6017), SycN (COG6023), TyeA (COG6024), YopE (COG6025), YopH (COG5599), YopM (COG4886), YopP (COG6026), YopR (COG6028), YopT (COG6029), YscB (COG6020), YscE (COG6019), YscG (COG6018), YscX (COG6022)
